Nicotinate and nicotinamide metabolism - Legionella cherrii
KEGG pathway lcj00760
Organism: Legionella cherrii (Prokaryotes > Bacteria > other Gammaproteobacteria > Legionella)
Genes are placed on KEGG's reference pathway by orthology. The organism may not use every step.
Class: Metabolism > Metabolism of cofactors and vitamins

NAD biosynthesis, aspartate => quinolinate => NAD (module M00115, complete in this genome)
(1) L-Aspartate => Iminoaspartate. L-Aspartate + Oxygen <=> Iminoaspartate + Hydrogen peroxide (R00481, EC 1.4.3.16). Catalysed by L-aspartate oxidase: nadB_1 (NCTC11976_02788).
(2) Iminoaspartate => Quinolinate. Quinolinate + 2 H2O + Orthophosphate <=> Iminoaspartate + Glycerone phosphate (R04292, EC 2.5.1.72). Catalysed by quinolinate synthase: nadA (NCTC11976_02790).
(3) Quinolinate => Nicotinate D-ribonucleotide. Nicotinate D-ribonucleotide + Diphosphate + CO2 <=> Quinolinate + 5-Phospho-alpha-D-ribose 1-diphosphate (R03348, EC 2.4.2.19). Catalysed by nicotinate-nucleotide pyrophosphorylase (carboxylating): nadC (NCTC11976_02783).
(4) Nicotinate D-ribonucleotide <=> Deamino-NAD+. ATP + Nicotinate D-ribonucleotide <=> Diphosphate + Deamino-NAD+ (R03005, EC 2.7.7.18). Catalysed by nicotinate-nucleotide adenylyltransferase: nadD (NCTC11976_02008).
(5) Deamino-NAD+ => NAD+. ATP + Deamino-NAD+ + L-Glutamine + H2O <=> AMP + Diphosphate + NAD+ + L-Glutamate (R00257, EC 6.3.5.1). Catalysed by NAD+ synthase (glutamine-hydrolysing): nadE (NCTC11976_01622).

Further reactions
- Succinate semialdehyde => Succinate. Succinate semialdehyde + NAD+ + H2O <=> Succinate + NADH + H+ (R00713, EC 1.2.1.16). Catalysed by succinate-semialdehyde dehydrogenase / glutarate-semialdehyde dehydrogenase: yneI (NCTC11976_02147).
- Succinate semialdehyde => Succinate. Succinate semialdehyde + NADP+ + H2O <=> Succinate + NADPH + H+ (R00714, EC 1.2.1.16, 1.2.1.79). Catalysed by succinate-semialdehyde dehydrogenase / glutarate-semialdehyde dehydrogenase: yneI.
- Nicotinate D-ribonucleotide <=> Nicotinate. Nicotinate D-ribonucleotide + Diphosphate + ADP + Orthophosphate <=> Nicotinate + 5-Phospho-alpha-D-ribose 1-diphosphate + ATP + H2O + H+ (R01724, EC 6.3.4.21). Catalysed by nicotinate phosphoribosyltransferase: pncB (NCTC11976_01570).
- Nicotinate D-ribonucleotide => Nicotinate D-ribonucleoside. Nicotinate D-ribonucleotide + H2O <=> Nicotinate D-ribonucleoside + Orthophosphate (R03346, EC 3.1.3.5). Catalysed by 5'/3'-nucleotidase: surE (NCTC11976_01951).
- Nicotinate D-ribonucleoside <=> Nicotinate. Nicotinate D-ribonucleoside + Orthophosphate <=> Nicotinate + alpha-D-Ribose 1-phosphate + H+ (R02295, EC 2.4.2.1). Catalysed by purine-nucleoside phosphorylase: xapA (NCTC11976_02402).
- Deamino-NAD+ => Nicotinate D-ribonucleotide. Deamino-NAD+ + H2O <=> AMP + Nicotinate D-ribonucleotide (R03004, EC 3.6.1.22). Catalysed by NAD+ diphosphatase: nudC (NCTC11976_00123).
- NAD+ => Nicotinamide D-ribonucleotide. NAD+ + H2O <=> AMP + Nicotinamide D-ribonucleotide (R00103, EC 3.6.1.22). Catalysed by NAD+ diphosphatase: nudC.
- Nicotinamide D-ribonucleotide <=> NAD+. ATP + Nicotinamide D-ribonucleotide <=> Diphosphate + NAD+ (R00137, EC 2.7.7.18). Catalysed by nicotinate-nucleotide adenylyltransferase: nadD.
- NAD+ => NADP+. ATP + NAD+ <=> ADP + NADP+ (R00104, EC 2.7.1.23). Catalysed by NAD+ kinase: ppnK (NCTC11976_00365).
- NAD+ <=> NADP+. NADPH + NAD+ + H+ <=> NADP+ + NADH + H+ (R13176, EC 7.1.1.1). Catalysed by proton-translocating NAD(P)+ transhydrogenase subunit alpha: pntA (NCTC11976_02998), pnaB (NCTC11976_02999); proton-translocating NAD(P)+ transhydrogenase subunit beta: pntB (NCTC11976_03000).
- Nicotinamide D-ribonucleotide => Nicotinate D-ribonucleotide. Nicotinamide D-ribonucleotide + H2O <=> Nicotinate D-ribonucleotide + Ammonia (R02322, EC 3.5.1.42). Catalysed by nicotinamide-nucleotide amidase: cinA_1 (NCTC11976_01910).
- Nicotinamide D-ribonucleotide => Nicotinamide-beta-riboside. Nicotinamide D-ribonucleotide + H2O <=> Nicotinamide-beta-riboside + Orthophosphate (R02323, EC 3.1.3.5). Catalysed by 5'/3'-nucleotidase: surE.
- Nicotinamide-beta-riboside <=> Nicotinamide. Nicotinamide-beta-riboside + Orthophosphate <=> Nicotinamide + alpha-D-Ribose 1-phosphate (R02294, EC 2.4.2.1). Catalysed by purine-nucleoside phosphorylase: xapA.

Modules complete in this genome
- NAD biosynthesis, aspartate => quinolinate => NAD (M00115)
